Gluconeogenesis in Syncephalis pseudoplumigaleata

Class: Carbohydrate biosynthesis. Proteins placed by automatic annotation (unreviewed entries).

Member: triose-phosphate isomerase (EC 5.3.1.1). Genes: SYNPS1DRAFT_12624 (A0A4P9Z5V2)
  D-glyceraldehyde 3-phosphate = dihydroxyacetone phosphate [RHEA:18585]
Member: phosphoenolpyruvate carboxykinase (ATP) (EC 4.1.1.49). Genes: SYNPS1DRAFT_21737 (A0A4P9Z3X7)
  oxaloacetate + ATP = phosphoenolpyruvate + ADP + CO2 [RHEA:18617]
Member: pyruvate carboxylase (EC 6.4.1.1). Genes: SYNPS1DRAFT_22168 (A0A4P9Z0Y3)
  hydrogencarbonate + pyruvate + ATP = oxaloacetate + ADP + phosphate + H(+) [RHEA:20844]
